Glutamate metabolism in Aliivibrio salmonicida LFI1238
Subsystem of AGORA2 Aliivibrio salmonicida LFI1238, a genome-scale metabolic model of Aliivibrio salmonicida LFI1238, version 2.01. It holds 8 reactions and 11 genes.

- D-Glutamate <=> L-glutamate in the cytosol. glutamate racemase (EC 5.1.1.3), encoded by Aliivibrio_salmonicida_LFI1238__.RAST.CDS.3052.
- ATP + L-glutamate + Ammonium => ADP + L-glutamine + proton + hydrogenphosphate in the cytosol. Glutamine Synthetase (EC 6.3.1.2), encoded by Aliivibrio_salmonicida_LFI1238__.RAST.CDS.3111.
- L-glutamine + Water => L-glutamate + Ammonium in the cytosol. glutaminase (EC 1.4.1.13, 1.4.7.1, 3.5.1.2, 3.5.1.38, 4.3.3.6, 6.3.4.2, 6.3.5.2, 6.3.5.4, 6.3.5.5), encoded by Aliivibrio_salmonicida_LFI1238__.RAST.CDS.571.
- L-glutamate + proton => 4-Aminobutanoate + Carbon dioxide in the cytosol. Glutamate Decarboxylase (EC 4.1.1.15), encoded by Aliivibrio_salmonicida_LFI1238__.RAST.CDS.1268 or Aliivibrio_salmonicida_LFI1238__.RAST.CDS.2163.
- L-glutamate + Water + Nicotinamide adenine dinucleotide => 2-Oxoglutarate + proton + Nicotinamide adenine dinucleotide - reduced + Ammonium in the cytosol. glutamate dehydrogenase (NAD) (EC 1.4.1.4), encoded by Aliivibrio_salmonicida_LFI1238__.RAST.CDS.1648 or Aliivibrio_salmonicida_LFI1238__.RAST.CDS.1647.
- 2 L-glutamate + Nicotinamide adenine dinucleotide phosphate <=> 2-Oxoglutarate + L-glutamine + proton + Nicotinamide adenine dinucleotide phosphate - reduced in the cytosol. L-Glutamate:NADP+ oxidoreductase (transaminating) (EC 1.4.1.13), encoded by Aliivibrio_salmonicida_LFI1238__.RAST.CDS.2716 and (Aliivibrio_salmonicida_LFI1238__.RAST.CDS.2717 or Aliivibrio_salmonicida_LFI1238__.RAST.CDS.686).
- 1-Pyrroline-5-carboxylate + 2 Water + Nicotinamide adenine dinucleotide => L-glutamate + proton + Nicotinamide adenine dinucleotide - reduced in the cytosol. 1-pyrroline-5-carboxylate dehydrogenase (EC 1.5.1.12), encoded by Aliivibrio_salmonicida_LFI1238__.RAST.CDS.4128.
- L-Glutamate 5-semialdehyde + Water + Nicotinamide adenine dinucleotide => L-glutamate + 2 proton + Nicotinamide adenine dinucleotide - reduced in the cytosol. 1-pyrroline-5-carboxylate dehydrogenase (EC 1.5.1.12), encoded by Aliivibrio_salmonicida_LFI1238__.RAST.CDS.4128.

Genes: Aliivibrio_salmonicida_LFI1238__.RAST.CDS.3111, Aliivibrio_salmonicida_LFI1238__.RAST.CDS.1268, Aliivibrio_salmonicida_LFI1238__.RAST.CDS.2163, Aliivibrio_salmonicida_LFI1238__.RAST.CDS.1648, Aliivibrio_salmonicida_LFI1238__.RAST.CDS.1647, Aliivibrio_salmonicida_LFI1238__.RAST.CDS.571, Aliivibrio_salmonicida_LFI1238__.RAST.CDS.2716, Aliivibrio_salmonicida_LFI1238__.RAST.CDS.2717, Aliivibrio_salmonicida_LFI1238__.RAST.CDS.686, Aliivibrio_salmonicida_LFI1238__.RAST.CDS.3052, Aliivibrio_salmonicida_LFI1238__.RAST.CDS.4128